Steroid degradation - Enterobacter quasiroggenkampii
KEGG pathway equ00984
Organism: Enterobacter quasiroggenkampii (Prokaryotes > Bacteria > Enterobacteria > Enterobacter)
Derived from the reference map by orthology, which does not show that the pathway is active here.
Class: Metabolism > Xenobiotics biodegradation and metabolism

Reactions:
* 3-[(3aS,4S,5R,7aS)-5-Hydroxy-7a-methyl-1-oxooctahydro-1H-inden-4-yl]-3-oxopropanoyl-CoA => Acetyl-CoA + (3aS,4S,5R,7aS)-5-Hydroxy-7a-methyl-1-oxooctahydro-1H-indene-4-carboxyl-CoA. 3-[(3aS,4S,5R,7aS)-5-Hydroxy-7a-methyl-1-oxooctahydro-1H-inden-4-yl]-3-oxopropanoyl-CoA + CoA <=> (3aS,4S,5R,7aS)-5-Hydroxy-7a-methyl-1-oxooctahydro-1H-indene-4-carboxyl-CoA + Acetyl-CoA (R13479, EC 2.3.1.16). Catalysed by acetyl-CoA acyltransferase: fadI (OM418_15590), fadA (OM418_21195).
* 9-Carboxy-6-methyl-3,7-dioxononanoyl-CoA => Acetyl-CoA + 7-Carboxy-4-methyl-5-oxoheptanoyl-CoA. 9-Carboxy-6-methyl-3,7-dioxononanoyl-CoA + CoA <=> 7-Carboxy-4-methyl-5-oxoheptanoyl-CoA + Acetyl-CoA (R13483, EC 2.3.1.16). Catalysed by acetyl-CoA acyltransferase: fadI, fadA.
* 3,24-Dioxocholest-4-en-26-oyl-CoA => Propanoyl-CoA + 3-Oxochol-4-en-24-oyl-CoA. 3,24-Dioxocholest-4-en-26-oyl-CoA + CoA <=> 3-Oxochol-4-en-24-oyl-CoA + Propanoyl-CoA (R13467, EC 2.3.1.16). Catalysed by acetyl-CoA acyltransferase: fadI, fadA.
* 3,22-Dioxochol-4-en-24-oyl-CoA => Acetyl-CoA + 3-Oxopregnene-20-carboxyl-CoA. 3,22-Dioxochol-4-en-24-oyl-CoA + CoA <=> 3-Oxopregnene-20-carboxyl-CoA + Acetyl-CoA (R13471, EC 2.3.1.16). Catalysed by acetyl-CoA acyltransferase: fadI, fadA.
